Organism: Chlorocebus sabaeus
Source: Rat Genome Database Pathway Ontology annotations
Evidence codes: ISO sequence orthology

Genes annotated directly (2):
- CHEK1 (checkpoint kinase 1): ISO PMID:11278490
- TREX1 (three prime repair exonuclease 1): ISO PMID:11721054

Pathway: G2/M DNA damage checkpoint pathway
The G2/M checkpoint pathways assure the genome is replicated only once per cell cycle. The checkpoints control for damaged and un-replicated DNA. Various DNA damage checkpoints lead to inhibition of the cyclin-dependent kinases that regulate the next cell cycle point.
Identifier: PW:0000384
Parent terms: is a G2/M checkpoint pathway
